Tetrahydrofolate interconversion in Bifidobacterium hapali

Class: One-carbon metabolism. Proteins placed by automatic annotation (unreviewed entries).

Member: methylenetetrahydrofolate reductase (NADH) (EC 1.5.1.54); methylenetetrahydrofolate reductase [NAD(P)H] (EC 1.5.1.20). Genes: BHAP_0342 (A0A261G4X9)
  (6S)-5-methyl-5,6,7,8-tetrahydrofolate + NAD(+) = (6R)-5,10-methylene-5,6,7,8-tetrahydrofolate + NADH + H(+) [RHEA:19821]
Member: methylenetetrahydrofolate dehydrogenase (NADP(+)) (EC 1.5.1.5); methenyltetrahydrofolate cyclohydrolase (EC 3.5.4.9). Genes: folD (BHAP_1574, A0A261FXZ9)
  (6R)-5,10-methylene-5,6,7,8-tetrahydrofolate + NADP(+) = (6R)-5,10-methenyltetrahydrofolate + NADPH [RHEA:22812]
  (6R)-5,10-methenyltetrahydrofolate + H2O = (6R)-10-formyltetrahydrofolate + H(+) [RHEA:23700]
Other members. Genes: BHAP_1432 (A0A261FXK8)
